Organism: Sus scrofa

Receptors in cell-cell communication lists:
ADGRB3: listed by ConnectomeDB2025; inferred from the human pair; PMID 21262840, 33337553

Ligand: C1QL3